Phospholipid metabolism in Granulicatella adiacens ATCC 49175

Class: Lipid metabolism. Proteins placed by automatic annotation (unreviewed entries).

Member: acyl phosphate:glycerol-3-phosphate acyltransferase (EC 2.3.1.275). Genes: plsY (HMPREF0444_0387, C8NEP2)
  an acyl phosphate + sn-glycerol 3-phosphate = a 1-acyl-sn-glycero-3-phosphate + phosphate [RHEA:34075]
Member: phosphate acyltransferase (EC 2.3.1.274). Genes: plsX (HMPREF0444_1087, C8NGP2)
  a fatty acyl-[ACP] + phosphate = an acyl phosphate + holo-[ACP] [RHEA:42292]
